Carbon fixation in photosynthetic organisms - Macadamia integrifolia (macadamia nut)
KEGG pathway ming00710
Organism: Macadamia integrifolia (macadamia nut) (Eukaryotes > Plants > Eudicots > Protea family)
The steps and any description are KEGG's general ones. This genome's genes are matched to them by orthology.
Class: Metabolism > Energy metabolism

Reductive pentose phosphate cycle (Calvin cycle) (module M00165, complete in this genome):
Step 1: CO2 + D-Ribulose 1,5-bisphosphate => 3-Phospho-D-glycerate. D-Ribulose 1,5-bisphosphate + CO2 + H2O <=> 2 3-Phospho-D-glycerate (R00024, EC 4.1.1.39). Catalysed by ribulose-bisphosphate carboxylase large chain: rbcL (20832705); ribulose-bisphosphate carboxylase small chain: 122071988, 122088376.
Step 2: 3-Phospho-D-glycerate => 3-Phospho-D-glyceroyl phosphate. ATP + 3-Phospho-D-glycerate <=> ADP + 3-Phospho-D-glyceroyl phosphate (R01512, EC 2.7.2.3). Catalysed by phosphoglycerate kinase: 122070477, 122070485, 122072791, 122077022, 122077249.
Step 3: 3-Phospho-D-glyceroyl phosphate => D-Glyceraldehyde 3-phosphate. D-Glyceraldehyde 3-phosphate + Orthophosphate + NAD+ <=> 3-Phospho-D-glyceroyl phosphate + NADH + H+ (R01061, EC 1.2.1.12). Catalysed by glyceraldehyde 3-phosphate dehydrogenase (phosphorylating): 122060012, 122077035, 122082667, 122089453. Alternatively: D-Glyceraldehyde 3-phosphate + Orthophosphate + NADP+ <=> 3-Phospho-D-glyceroyl phosphate + NADPH + H+ (R01063, EC 1.2.1.13). Catalysed by glyceraldehyde-3-phosphate dehydrogenase (NADP+) (phosphorylating): 122077567, 122077761, 122083679.
Step 4: D-Glyceraldehyde 3-phosphate <=> Glycerone phosphate (R01015, EC 5.3.1.1). Catalysed by triosephosphate isomerase (TIM): 122057238, 122074108, 122087648.
Step 5: D-Glyceraldehyde 3-phosphate + Glycerone phosphate => D-Fructose 1,6-bisphosphate. D-Fructose 1,6-bisphosphate <=> Glycerone phosphate + D-Glyceraldehyde 3-phosphate (R01068, EC 4.1.2.13). Catalysed by fructose-bisphosphate aldolase, class I: 122065625, 122065989, 122066163, 122082385, 122083383, 122086949, 122088023, 122093714, 122094746.
Step 6: D-Fructose 1,6-bisphosphate => D-Fructose 6-phosphate. D-Fructose 1,6-bisphosphate + H2O <=> D-Fructose 6-phosphate + Orthophosphate (R00762, EC 3.1.3.11). Catalysed by fructose-1,6-bisphosphatase I: 122057139, 122072756, 122086023, 122091621.
Step 7: D-Fructose 6-phosphate + D-Glyceraldehyde 3-phosphate <=> D-Erythrose 4-phosphate + D-Xylulose 5-phosphate (R01067, EC 2.2.1.1). Catalysed by transketolase: 122057655, 122081854, 122089392, 122091121.
Step 8: D-Erythrose 4-phosphate + Glycerone phosphate => Sedoheptulose 1,7-bisphosphate. Sedoheptulose 1,7-bisphosphate <=> Glycerone phosphate + D-Erythrose 4-phosphate (R01829, EC 4.1.2.13). Catalysed by fructose-bisphosphate aldolase, class I: 122065625, 122065989, 122066163, 122082385, 122083383, 122086949, 122088023, 122093714, 122094746.
Step 9: From the product of step 7: D-Erythrose 4-phosphate + D-Fructose 6-phosphate => Sedoheptulose 7-phosphate + D-Glyceraldehyde 3-phosphate. Sedoheptulose 7-phosphate + D-Glyceraldehyde 3-phosphate <=> D-Erythrose 4-phosphate + D-Fructose 6-phosphate (R08575, EC 2.2.1.2). Catalysed by transaldolase: 122075749, 122080105, 122087114.
Step 10: From the product of step 8: Sedoheptulose 1,7-bisphosphate => Sedoheptulose 7-phosphate. Sedoheptulose 1,7-bisphosphate + H2O <=> Sedoheptulose 7-phosphate + Orthophosphate (R01845, EC 3.1.3.37). Catalysed by sedoheptulose-bisphosphatase: 122071228.
Step 11: Sedoheptulose 7-phosphate + D-Glyceraldehyde 3-phosphate <=> D-Ribose 5-phosphate + D-Xylulose 5-phosphate (R01641, EC 2.2.1.1). Catalysed by transketolase: 122057655, 122081854, 122089392, 122091121.
Step 12: D-Ribose 5-phosphate <=> D-Ribulose 5-phosphate (R01056, EC 5.3.1.6). Catalysed by ribose 5-phosphate isomerase A: 122069309, 122075891, 122078424, 122080010, 122084135, 122090728, 122090753.
Step 13: From the product of step 11: D-Xylulose 5-phosphate => D-Ribulose 5-phosphate. D-Ribulose 5-phosphate <=> D-Xylulose 5-phosphate (R01529, EC 5.1.3.1). Catalysed by ribulose-phosphate 3-epimerase: 122075329, 122090347.
Step 14: D-Ribulose 5-phosphate => D-Ribulose 1,5-bisphosphate. ATP + D-Ribulose 5-phosphate <=> ADP + D-Ribulose 1,5-bisphosphate (R01523, EC 2.7.1.19). Catalysed by phosphoribulokinase: 122078927, 122081197.

C4-dicarboxylic acid cycle, NAD - malic enzyme type (module M00171, complete in this genome):
Step 1: Phosphoenolpyruvate => Oxaloacetate. Orthophosphate + Oxaloacetate <=> H2O + Phosphoenolpyruvate + CO2 (R00345, EC 4.1.1.31). Catalysed by phosphoenolpyruvate carboxylase: 122059564, 122064831, 122079882, 122088283.
Step 2: Oxaloacetate <=> L-Aspartate. L-Aspartate + 2-Oxoglutarate <=> Oxaloacetate + L-Glutamate (R00355, EC 2.6.1.1). Catalysed by aspartate aminotransferase, cytoplasmic: 122061623; aspartate aminotransferase, mitochondrial: 122063455, 122066993.
Step 3: L-Aspartate <=> Oxaloacetate. Reaction R00355 (122061623, 122063455, 122066993), as in step 2 of module M00171.
Step 4: Oxaloacetate => (S)-Malate. (S)-Malate + NAD+ <=> Oxaloacetate + NADH + H+ (R00342, EC 1.1.1.37). Catalysed by malate dehydrogenase: 122081728, 122086045, 122088862; malate dehydrogenase: 122059616, 122059681, 122071089, 122084660, 122089263, 122092708.
Step 5: (S)-Malate => Pyruvate. (S)-Malate + NAD+ <=> Pyruvate + CO2 + NADH + H+ (R00214, EC 1.1.1.39). Catalysed by malate dehydrogenase (decarboxylating): 122081858, 122082471, 122086646, 122086919.
Step 6: Pyruvate <=> L-Alanine. L-Alanine + 2-Oxoglutarate <=> Pyruvate + L-Glutamate (R00258, EC 2.6.1.2). Catalysed by alanine transaminase: 122064080; glutamate--glyoxylate aminotransferase: 122061852.
Step 7: L-Alanine <=> Pyruvate. Reaction R00258 (122064080, 122061852), as in step 6 of module M00171.
Step 8: Pyruvate => Phosphoenolpyruvate. ATP + Pyruvate + Orthophosphate <=> AMP + Phosphoenolpyruvate + Diphosphate (R00206, EC 2.7.9.1). Catalysed by pyruvate, orthophosphate dikinase: 122088406.

C4-dicarboxylic acid cycle, NADP - malic enzyme type (module M00172, complete in this genome):
Step 1: Phosphoenolpyruvate => Oxaloacetate. Reaction R00345 (122059564, 122064831, 122079882, 122088283), as in step 1 of module M00171.
Step 2: Oxaloacetate => (S)-Malate. (S)-Malate + NADP+ <=> Oxaloacetate + NADPH + H+ (R00343, EC 1.1.1.82). Catalysed by malate dehydrogenase (NADP+): 122074587, 122081181.
Step 3: (S)-Malate <=> Pyruvate + CO2. (S)-Malate + NADP+ <=> Pyruvate + CO2 + NADPH + H+ (R00216, EC 1.1.1.40). Catalysed by malate dehydrogenase (oxaloacetate-decarboxylating)(NADP+): 122065376, 122069049.
Step 4: Pyruvate => Phosphoenolpyruvate. Reaction R00206 (122088406), as in step 8 of module M00171.

Further reactions:
  Oxaloacetate => Phosphoenolpyruvate. ATP + Oxaloacetate <=> ADP + Phosphoenolpyruvate + CO2 (R00341, EC 4.1.1.49). Catalysed by phosphoenolpyruvate carboxykinase (ATP): 122084957, 122088894, 122090034.

Compounds on the reference map, across all species:
H2O; CO2; Pyruvate; Oxaloacetate; L-Alanine; L-Aspartate; Phosphoenolpyruvate; D-Fructose 6-phosphate; Glycerone phosphate; D-Ribose 5-phosphate; D-Glyceraldehyde 3-phosphate; (S)-Malate; 3-Phospho-D-glycerate; D-Ribulose 5-phosphate; D-Xylulose 5-phosphate; 3-Phospho-D-glyceroyl phosphate; D-Erythrose 4-phosphate; D-Fructose 1,6-bisphosphate; Sedoheptulose 1,7-bisphosphate; D-Ribulose 1,5-bisphosphate; Sedoheptulose 7-phosphate

Modules complete in this genome:
  C4-dicarboxylic acid cycle, phosphoenolpyruvate carboxykinase type (M00170)
  C4-dicarboxylic acid cycle, NAD - malic enzyme type (M00171)
  C4-dicarboxylic acid cycle, NADP - malic enzyme type (M00172)
  CAM (Crassulacean acid metabolism), dark (M00168)
  Reductive pentose phosphate cycle (Calvin cycle) (M00165)
  CAM (Crassulacean acid metabolism), light (M00169)

Related pathways:
  Glycolysis / Gluconeogenesis; Phenylalanine, tyrosine and tryptophan biosynthesis; Glyoxylate and dicarboxylate metabolism
